MapMan bin: Lipid metabolism > lipid degradation > triacylglycerol lipase activities > diacyl-/triacylglycerol lipase activities > lipase (ATGL)
Species: Ananas comosus
Database: MapMan bin assignment (PLAZA 5.0)
Identifier: 5.7.1.2.4
Parent bin: Lipid metabolism > lipid degradation > triacylglycerol lipase activities > diacyl-/triacylglycerol lipase activities

Genes assigned to this bin (2):
- Aco000246
- Aco029053
